CoA synthesis in Fusobacterium massiliense DSM 103085
Subsystem of AGORA2 Fusobacterium massiliense DSM 103085, a genome-scale metabolic model of Fusobacterium massiliense DSM 103085, version 2.01. It holds 8 reactions and 5 genes.

1. acyl-carrier protein synthase (ACPS1), EC 2.7.8.7
   apoprotein + Coenzyme A => acyl carrier protein + proton + adenosine 3,5-bismonophosphate(4-)  (cytosol)
   Genes: BQ2505_RS01600
   MetaNetX MNXR81542

2. Pantothenate Kinase (PNTK), EC 2.7.1.33
   ATP + (R)-Pantothenate => D-4-Phosphopantothenate + ADP + proton  (cytosol)
   Genes: BQ2505_RS06705
   Rhea 16376; KEGG R03018; MetaNetX MNXR103050

3. Phosphopantothenate-Cysteine Ligase (PPNCL3), EC 6.3.2.-, 6.3.2.5
   D-4-Phosphopantothenate + ATP + L-cysteine => N-((R)-4-Phosphopantothenoyl)-L-cysteine + AMP + proton + Diphosphate  (cytosol)
   Genes: BQ2505_RS07140
   Rhea 25159; KEGG R04230; MetaNetX MNXR103120

4. Phosphopantothenoylcysteine Decarboxylase (PPCDC), EC 4.1.1.36
   N-((R)-4-Phosphopantothenoyl)-L-cysteine + proton => Carbon dioxide + Pantetheine 4-phosphate  (cytosol)
   Genes: BQ2505_RS07140
   Rhea 16796; KEGG R03269; MetaNetX MNXR103098

5. Phosphopantetheine Adenylyltransferase (Ec 2.7.7.3) (PTPAT)
   ATP + proton + Pantetheine 4-phosphate => Dephospho-CoA + Diphosphate  (cytosol)
   Genes: BQ2505_RS00135
   MetaNetX MNXR4514

6. Dephospho Coenzyme A Kinase (DPCOAK), EC 2.7.1.24
   ATP + Dephospho-CoA => ADP + Coenzyme A + proton  (cytosol)
   Genes: BQ2505_RS00360
   Rhea 18248; KEGG R00130; MetaNetX MNXR97762

7. ATP:Pantothenate 4-Phosphotransferase (r0578), EC 2.7.1.33
   ATP + pantetheine <=> ADP + proton + Pantetheine 4-phosphate  (cytosol)
   Genes: BQ2505_RS06705
   MetaNetX MNXR5843

8. (R)-4-Phosphopantothenate:L-Cysteine Ligase Ec:6.3.2.5 (r0671)
   D-4-Phosphopantothenate + CTP + L-cysteine => N-((R)-4-Phosphopantothenoyl)-L-cysteine + CMP + proton + Diphosphate  (cytosol)
   Genes: BQ2505_RS07140
   MetaNetX MNXR4400

Genes: BQ2505_RS01600, BQ2505_RS00360, BQ2505_RS06705, BQ2505_RS07140, BQ2505_RS00135